Organism: Petunia axillaris
Source: MapMan bin assignment (PLAZA 5.0)

Genes assigned to this bin (1):
- Peaxi162Scf00883g00078

MapMan bin: Phytohormone action > salicylic acid > conjugation and degradation > UDP-dependent glycosyl transferase
Identifier: 11.8.3.3
Parent bin: Phytohormone action > salicylic acid > conjugation and degradation
